Organism: Paucilactobacillus wasatchensis. Proteins placed by automatic annotation (unreviewed entries).

Member: acyl phosphate:glycerol-3-phosphate acyltransferase (EC 2.3.1.275). Genes: plsY (WDC_0382, A0A0D0Y6Z9)
  an acyl phosphate + sn-glycerol 3-phosphate = a 1-acyl-sn-glycero-3-phosphate + phosphate [RHEA:34075]
Member: phosphate acyltransferase (EC 2.3.1.274). Genes: plsX (WDC_0947, A0A0D1A6U1)
  a fatty acyl-[ACP] + phosphate = an acyl phosphate + holo-[ACP] [RHEA:42292]

Pathway: phospholipid metabolism (lipid metabolism) in Paucilactobacillus wasatchensis.
